Organism: Arabidopsis thaliana
Source: MapMan bin assignment (PLAZA 5.0)

Genes assigned to this bin (1):
- AT3G04480 (endoribonuclease)

MapMan bin: Protein biosynthesis > translation elongation > eEF2 mRNA-translocation factor activity > regulatory eEF2 diphthamide-modification > diphthamide synthetase (DPH6)
Identifier: 17.5.2.2.6
Parent bin: Protein biosynthesis > translation elongation > eEF2 mRNA-translocation factor activity > regulatory eEF2 diphthamide-modification
